Thiamine metabolism - Cercocebus atys (sooty mangabey)
KEGG pathway caty00730
Organism: Cercocebus atys (sooty mangabey) (Eukaryotes > Animals > Mammals > Primates)
Genes are placed on KEGG's reference pathway by orthology. The organism may not use every step.
Class: Metabolism > Metabolism of cofactors and vitamins

[Reactions]
* Thiamin monophosphate => Thiamine. Thiamin monophosphate + H2O <=> Thiamine + Orthophosphate (R02135, EC 3.1.3.1, 3.1.3.2). Catalysed by alkaline phosphatase: 105591620, ALPP (105591622), ALPI (105591623), ALPL (105595032); low molecular weight phosphotyrosine protein phosphatase: 105573178, ACP1 (105587607).
* Thiamine => Thiamin diphosphate. ATP + Thiamine <=> AMP + Thiamin diphosphate (R00619, EC 2.7.6.2). Catalysed by thiamine pyrophosphokinase: TPK1 (105584683).
* Thiamin diphosphate => Thiamin monophosphate. Thiamin diphosphate + H2O <=> Thiamin monophosphate + Orthophosphate (R00615, EC 3.6.1.15). Catalysed by nucleoside-triphosphatase: NTPCR (105574864).
* Thiamin triphosphate => Thiamin diphosphate. Thiamin triphosphate + H2O <=> Thiamin diphosphate + Orthophosphate (R00618, EC 3.6.1.28). Catalysed by thiamine-triphosphatase: THTPA (105598755).
* Thiamin diphosphate => Thiamin triphosphate. Thiamin diphosphate + ADP <=> Thiamin triphosphate + AMP (R11319, EC 2.7.4.3). Catalysed by adenylate kinase: AK1 (105576246), 105591897, AK8 (105594170), AK2 (105594805), AK5 (105595832), AK4 (105595917), AK7 (105596661).
* [Enzyme]-cysteine + L-Cysteine => [Enzyme]-S-sulfanylcysteine. [Enzyme]-cysteine + L-Cysteine <=> [Enzyme]-S-sulfanylcysteine + L-Alanine (R07460, EC 2.8.1.7). Catalysed by cysteine desulfurase: NFS1 (105582330).
